LPS lipid A biosynthesis in Coraliomargarita akajimensis DSM 45221

Class: Bacterial outer membrane biogenesis. Proteins placed by automatic annotation (unreviewed entries).

Member: UDP-3-O-(3-hydroxymyristoyl)glucosamine N-acyltransferase (EC 2.3.1.191). Genes: lpxD (Caka_1581, D5EJK1)
  a UDP-3-O-[(3R)-3-hydroxyacyl]-alpha-D-glucosamine + a (3R)-hydroxyacyl-[ACP] = a UDP-2-N,3-O-bis[(3R)-3-hydroxyacyl]-alpha-D-glucosamine + holo-[ACP] + H(+) [RHEA:53836]
